AGORA2 Lactobacillus pobuzihii E100301 KCTC 13174: Terpenoid backbone biosynthesis
Organism: Lactobacillus pobuzihii E100301 KCTC 13174
11 reactions and 2 genes.
Reactions are grouped by the subsystem they have in other AGORA2 strains.

1. 1-deoxy-D-xylulose 5-phosphate synthase, EC 4.1.3.37
   Glyceraldehyde 3-phosphate + H+ + Pyruvate → CO2 + 1-deoxy-D-xylulose 5-phosphate  (cytoplasm)

2. 1-deoxy-D-xylulose reductoisomerase, EC 1.1.1.267
   1-deoxy-D-xylulose 5-phosphate + H+ + NADPH → 2-C-methyl-D-erythritol 4-phosphate + NADP+  (cytoplasm)

3. 2-C-methyl-D-erythritol 4-phosphate cytidylyltransferase, EC 2.7.7.60
   2-C-methyl-D-erythritol 4-phosphate + CTP + H+ → 4-(cytidine 5-diphospho)-2-C-methyl-D-erythritol + Diphosphate  (cytoplasm)

4. 4-(cytidine 5-diphospho)-2-C-methyl-D-erythritol kinase, EC 2.7.1.148
   4-(cytidine 5-diphospho)-2-C-methyl-D-erythritol + ATP → 2-phospho-4-(cytidine 5-diphospho)-2-C-methyl-D-erythritol + ADP + H+  (cytoplasm)
   Genes: LACPOB_RS0100370

5. 2-C-methyl-D-erythritol 2,4-cyclodiphosphate synthase, EC 4.6.1.12
   2-phospho-4-(cytidine 5-diphospho)-2-C-methyl-D-erythritol → 2-C-methyl-D-erythritol 2,4-cyclodiphosphate + CMP  (cytoplasm)

6. 2C-methyl-D-erythritol 2,4 cyclodiphosphate dehydratase, EC 1.17.7.1
   2-C-methyl-D-erythritol 2,4-cyclodiphosphate + NADH → 1-hydroxy-2-methyl-2-(E)-butenyl 4-diphosphate + H2O + NAD+  (cytoplasm)

7. 1-hydroxy-2-methyl-2-(E)-butenyl 4-diphosphate reductase (dmpp), EC 1.17.1.2
   1-hydroxy-2-methyl-2-(E)-butenyl 4-diphosphate + H+ + NADH → Dimethylallyl diphosphate + H2O + NAD+  (cytoplasm)

8. geranylgeranyltranstransferase, EC 2.5.1.81
   2-trans,6-trans,10-trans-geranylgeranyl diphosphate(3-) + Isopentenyl diphosphate → all-trans-Pentaprenyl diphosphate + Diphosphate  (cytoplasm)
   Genes: LACPOB_RS0109050

9. trans-pentaprenyltranstransferase, EC 2.5.1.90
   Isopentenyl diphosphate + all-trans-Pentaprenyl diphosphate → all-trans-Hexaprenyl diphosphate + Diphosphate  (cytoplasm)
   Genes: LACPOB_RS0109050

10. trans-hexaprenyltranstransferase, EC 2.5.1.30
   all-trans-Hexaprenyl diphosphate + Isopentenyl diphosphate → all-trans-Heptaprenyl diphosphate + Diphosphate  (cytoplasm)
   Genes: LACPOB_RS0109050 and unknown gene

11. all-trans-Heptaprenyltransferase, EC 2.5.1.90
   all-trans-Heptaprenyl diphosphate + Isopentenyl diphosphate → all-trans-Octaprenyl diphosphate + Diphosphate  (cytoplasm)

Genes: LACPOB_RS0100370, LACPOB_RS0109050